Protoporphyrin-IX biosynthesis in Legionella quinlivanii

Class: Porphyrin-containing compound metabolism. Proteins placed by automatic annotation (unreviewed entries).

Sub-pathway: 5-aminolevulinate from L-glutamyl-tRNA(Glu)
Step 1 of 2: glutamyl-tRNA reductase (EC 1.2.1.70). Genes: hemA (Lqui_1641, A0A0W0Y021), hemA (Lqui_1660, A0A0W0Y0W3)
  (S)-4-amino-5-oxopentanoate + tRNA(Glu) + NADP(+) = L-glutamyl-tRNA(Glu) + NADPH + H(+) [RHEA:12344]
Step 2 of 2: glutamate-1-semialdehyde 2,1-aminomutase (EC 5.4.3.8). Genes: hemL_2 (Lqui_2264, A0A0W0XUB6), hemL_1 (Lqui_1664, A0A0W0Y1B9)
  (S)-4-amino-5-oxopentanoate = 5-aminolevulinate [RHEA:14265]

Sub-pathway: coproporphyrinogen-III from 5-aminolevulinate
Step 1 of 4: porphobilinogen synthase (EC 4.2.1.24). Genes: hemB (Lqui_0049, A0A0W0Y910)
  2 5-aminolevulinate = porphobilinogen + 2 H2O + H(+) [RHEA:24064]
Step 2 of 4: hydroxymethylbilane synthase (EC 2.5.1.61). Genes: hemC_2 (Lqui_2111, A0A0W0XTX9), hemC_1 (Lqui_1665, A0A0W0Y161)
  4 porphobilinogen + H2O = hydroxymethylbilane + 4 NH4(+) [RHEA:13185]
Step 3 of 4: uroporphyrinogen-III synthase (EC 4.2.1.75). Genes: hemD (Lqui_1659, A0A0W0Y1A8)
  hydroxymethylbilane = uroporphyrinogen III + H2O [RHEA:18965]
Step 4 of 4: uroporphyrinogen decarboxylase (EC 4.1.1.37). Genes: hemE (Lqui_1452, A0A0W0Y0A5)
  uroporphyrinogen III + 4 H(+) = coproporphyrinogen III + 4 CO2 [RHEA:19865]

Sub-pathway: protoporphyrinogen-IX from coproporphyrinogen-III (O2 route)
Step 1 of 1: coproporphyrinogen oxidase (EC 1.3.3.3). Genes: hemF (Lqui_1319, A0A0W0XZK2)
  coproporphyrinogen III + O2 + 2 H(+) = protoporphyrinogen IX + 2 CO2 + 2 H2O [RHEA:18257]

Sub-pathway: protoporphyrin-IX from protoporphyrinogen-IX
Step 1 of 1. Genes: Lqui_1663 (A0A0W0Y112)
  protoporphyrinogen IX + 3 A = protoporphyrin IX + 3 AH2 [RHEA:62000]
